Murein Recycling in Pajaroellobacter abortibovis BTF92 0548A 99 0131
Subsystem of EMBL GEMs Pajaroellobacter abortibovis BTF92 0548A 99 0131, a genome-scale metabolic model of Pajaroellobacter abortibovis BTF92 0548A 99 0131. It holds 12 reactions and 7 genes.
The model file names no subsystems; reactions are grouped by the subsystem or pathway that their identifiers have in BiGG, VMH, KEGG or MetaCyc, so a group may be only a fragment of its pathway.

1. D alanine D alanine dipeptidase, EC 3.4.13.22
   D-Alanyl-D-alanine + H2O -> 2 D-Alanine  (periplasm)

2. Murein D,D-endopeptidase (murein5px4p) (periplasm)
   H2O + Two disacharide linked murein units, pentapeptide crosslinked tetrapeptide (A2pm->D-ala) (middle of chain) -> Two linked disacharide pentapeptide and tetrapeptide murein units (uncrosslinked, middle of chain)  (periplasm)
   Genes: WP_083604256.1

3. Murein D,D-endopeptidase (murein4px4px4p) (periplasm)
   H2O + Three disacharide linked murein units (tetrapeptide crosslinked tetrapeptide (A2pm->D-ala) & tetrapeptide corsslinked tetrapeptide (A2pm->D-ala)) (middle of chain) -> Three disacharide linked murein units (tetrapeptide crosslinked tetrapeptide (A2pm->D-ala), one uncrosslinked tetrapaptide) (middle of chain)  (periplasm)
   Genes: WP_083604256.1

4. Murein lytic transglycosylase (murein4px4p4p) (periplasm)
   Three disacharide linked murein units (tetrapeptide crosslinked tetrapeptide (A2pm->D-ala), one uncrosslinked tetrapaptide) (middle of chain) -> N-Acetyl-D-glucosamine(anhydrous)N-Acetylmuramyl-tetrapeptide + Two disacharide linked murein units, tetrapeptide corsslinked tetrapeptide (A2pm->D-ala) (middle of chain)  (periplasm)
   Genes: WP_075276005.1 or WP_075277159.1 or WP_083604254.1

5. N-Acetyl-D-glucosamine(anhydrous)N-Acetylmuramyl-tetrapeptide L,D-carboxypeptidase (periplasmic)
   N-Acetyl-D-glucosamine(anhydrous)N-Acetylmuramyl-tetrapeptide + H2O -> D-Alanine + N-Acetyl-D-glucosamine(anhydrous)N-Acetylmuramyl-tripeptide  (periplasm)

6. N-Acetyl-D-glucosamine(anhydrous)N-Acetylmuramyl-tripeptide amidase (periplasm)
   N-Acetyl-D-glucosamine(anhydrous)N-Acetylmuramyl-tripeptide + H2O -> L-alanine-D-glutamate-meso-2,6-diaminoheptanedioate + N-Acetyl-D-glucosamine(anhydrous)N-Acetylmuramic acid  (periplasm)

7. Murein D,D-endopeptidase (murein4px4p) (periplasm)
   H2O + Two disacharide linked murein units, tetrapeptide corsslinked tetrapeptide (A2pm->D-ala) (middle of chain) -> Two linked disacharide tetrapeptide murein units (uncrosslinked, middle of chain)  (periplasm)
   Genes: WP_083604256.1

8. Murein lytic transglycosylase (murein4p4p) (periplasm)
   Two linked disacharide tetrapeptide murein units (uncrosslinked, middle of chain) -> 2 N-Acetyl-D-glucosamine(anhydrous)N-Acetylmuramyl-tetrapeptide  (periplasm)
   Genes: WP_075276005.1 or WP_075277159.1 or WP_083604254.1

9. Murein L,D-endopeptidase (murein3px3p) (periplasm)
   H2O + Two disacharide linked murein units, tripeptide crosslinked tripeptide (A2pm->A2pm) (middle of chain) -> Two linked disacharide tripeptide murein units (uncrosslinked, middle of chain)  (periplasm)
   Genes: WP_075276437.1 or WP_075276649.1 or WP_083604202.1

10. Murein lytic transglycosylase (murein3p3p) (periplasm)
   Two linked disacharide tripeptide murein units (uncrosslinked, middle of chain) -> 2 N-Acetyl-D-glucosamine(anhydrous)N-Acetylmuramyl-tripeptide  (periplasm)
   Genes: WP_075276005.1 or WP_075277159.1 or WP_083604254.1

11. Murein L,D-endopeptidase (murein5px3p) (periplasm)
   H2O + Two disacharide linked murein units, pentapeptide corsslinked tripeptide (A2pm->A2pm) (middle of chain) -> Two linked disacharide pentapeptide and tripeptide murein units (uncrosslinked, middle of chain)  (periplasm)
   Genes: WP_075276437.1 or WP_075276649.1 or WP_083604202.1

12. Murein lytic transglycosylase (murein4p3p) (periplasm)
   Two linked disacharide tetrapeptide and tripeptide murein units (uncrosslinked, middle of chain) -> N-Acetyl-D-glucosamine(anhydrous)N-Acetylmuramyl-tripeptide + N-Acetyl-D-glucosamine(anhydrous)N-Acetylmuramyl-tetrapeptide  (periplasm)
   Genes: WP_075276005.1 or WP_075277159.1 or WP_083604254.1